Polycomb repressive complex - Molossus molossus (Pallas's mastiff bat)
KEGG pathway mmf03083
Organism: Molossus molossus (Pallas's mastiff bat) (Eukaryotes > Animals > Mammals > Chiroptera)
Derived from the reference map by orthology, which does not show that the pathway is active here.
Class: Genetic Information Processing > Chromosome

[Genes]
* SKP1 (118615636): S-phase kinase-associated protein 1 isoform X1 [K03094]
* 118621712: S-phase kinase-associated protein 1-like [K03094]
* 118638347: S-phase kinase-associated protein 1-like [K03094]
* CSNK2B (118621680): casein kinase II subunit beta [K03115]
* MAX (118629292): protein max isoform X1 [K04453]
* EP300 (118624243): histone acetyltransferase p300 isoform X1 [K04498; EC 2.3.1.48]
* CREBBP (118641604): CREB-binding protein isoform X1 [K04498; EC 2.3.1.48]
* TFDP1 (118622538): transcription factor Dp-1 isoform X1 [K04683]
* HDAC2 (118621643): histone deacetylase 2 [K06067; EC 3.5.1.98]
* 118624162: histone deacetylase 2-like [K06067; EC 3.5.1.98]
* HDAC1 (118626632): histone deacetylase 1 isoform X1 [K06067; EC 3.5.1.98]
* UBE2D3 (118615169): ubiquitin-conjugating enzyme E2 D3 isoform X1 [K06689; EC 2.3.2.23]
* UBE2D2 (118615188): ubiquitin-conjugating enzyme E2 D2 isoform X1 [K06689; EC 2.3.2.23]
* 118632189: LOW QUALITY PROTEIN: ubiquitin-conjugating enzyme E2 D3-like [K06689; EC 2.3.2.23]
* UBE2D1 (118632553): ubiquitin-conjugating enzyme E2 D1 [K06689; EC 2.3.2.23]
* 118635861: ubiquitin-conjugating enzyme E2 D2B-like [K06689; EC 2.3.2.23]
* 118635956: ubiquitin-conjugating enzyme E2 4-like [K06689; EC 2.3.2.23]
* 118635965: ubiquitin-conjugating enzyme E2 4-like [K06689; EC 2.3.2.23]
* 118636090: ubiquitin-conjugating enzyme E2 D4-like [K06689; EC 2.3.2.23]
* 118636093: ubiquitin-conjugating enzyme E2 2-like [K06689; EC 2.3.2.23]
* 118636094: ubiquitin-conjugating enzyme E2 2-like [K06689; EC 2.3.2.23]
* 118636097: ubiquitin-conjugating enzyme E2 2-like [K06689; EC 2.3.2.23]
* 118636211: ubiquitin-conjugating enzyme E2 D2B-like [K06689; EC 2.3.2.23]
* 118636685: ubiquitin-conjugating enzyme E2 D4-like [K06689; EC 2.3.2.23]
* 118640865: LOW QUALITY PROTEIN: ubiquitin-conjugating enzyme E2 D3-like [K06689; EC 2.3.2.23]
* BAP1 (118633286): ubiquitin carboxyl-terminal hydrolase BAP1 isoform X1 [K08588; EC 3.4.19.12]
* 118639718: LOW QUALITY PROTEIN: ubiquitin carboxyl-terminal hydrolase BAP1-like [K08588; EC 3.4.19.12]
* YY1 (118629330): transcriptional repressor protein YY1 isoform X1 [K09201]
* YY2 (118636020): transcription factor YY2 [K09201]
* E2F6 (118630916): transcription factor E2F6 isoform X1 [K09390]
* 118636112: transcription factor E2F6-like [K09390]
* FOXK1 (118615154): forkhead box protein K1 [K09404]
* FOXK2 (118634288): forkhead box protein K2 isoform X1 [K09404]
* 118617510: UDP-N-acetylglucosamine--peptide N-acetylglucosaminyltransferase 110 kDa subunit-like [K09667; EC 2.4.1.255]
* OGT (118636576): UDP-N-acetylglucosamine--peptide N-acetylglucosaminyltransferase 110 kDa subunit isoform X1 [K09667; EC 2.4.1.255]
* KDM2A (118628053): lysine-specific demethylase 2A isoform X1 [K10276; EC 1.14.11.27]
* KDM2B (118639803): lysine-specific demethylase 2B isoform X1 [K10276; EC 1.14.11.27]
* RING1 (118621111): E3 ubiquitin-protein ligase RING1 [K10695; EC 2.3.2.27]
* RNF2 (118637760): E3 ubiquitin-protein ligase RING2 [K10695; EC 2.3.2.27]
* 118621723: LOW QUALITY PROTEIN: histone-binding protein RBBP4-like [K10752]
* RBBP4 (118626423): histone-binding protein RBBP4 [K10752]
* EZH2 (118619754): histone-lysine N-methyltransferase EZH2 isoform X1 [K11430; EC 2.1.1.356]
* CBX2 (118635034): chromobox protein homolog 2 [K11451]
* CBX4 (118634852): E3 SUMO-protein ligase CBX4 [K11452; EC 2.3.2.-]
* CBX6 (118624237): chromobox protein homolog 6 isoform X1 [K11453]
* CBX7 (118623526): chromobox protein homolog 7 isoform X1 [K11454]
* CBX8 (118634853): chromobox protein homolog 8 [K11455]
* PHC1 (118623586): polyhomeotic-like protein 1 isoform X1 [K11456]
* PHC2 (118626354): polyhomeotic-like protein 2 isoform X1 [K11457]
* PHC3 (118617608): polyhomeotic-like protein 3 isoform X1 [K11458]
* BMI1 (118634402): polycomb complex protein BMI-1 isoform X1 [K11459]
* PCGF2 (118634292): LOW QUALITY PROTEIN: polycomb group RING finger protein 2 [K11460]
* SCMH1 (118626308): polycomb protein SCMH1 isoform X1 [K11461]
* EED (118628019): polycomb protein EED isoform X1 [K11462]
* SUZ12 (118634189): polycomb protein SUZ12 isoform X1 [K11463]
* SCML1 (118635946): sex comb on midleg-like protein 1 isoform X1 [K11464]
* SCML2 (118635976): sex comb on midleg-like protein 2 [K11465]
* PHF1 (118621532): PHD finger protein 1 isoform X1 [K11467]
* YAF2 (118623176): YY1-associated factor 2 isoform X1 [K11468]
* RYBP (118633025): RING1 and YY1-binding protein [K11469]
* PCGF6 (118632354): polycomb group RING finger protein 6 isoform X1 [K11470]
* ASXL1 (118618708): polycomb group protein ASXL1 isoform X1 [K11471]
* ASXL3 (118618863): putative Polycomb group protein ASXL3 [K11471]
* ASXL2 (118630783): putative Polycomb group protein ASXL2 isoform X1 [K11471]
* JARID2 (118627080): protein Jumonji isoform X1 [K11478]
* AURKB (118634179): aurora kinase B isoform X1 [K11479; EC 2.7.11.1]
* MTF2 (118627219): metal-response element-binding transcription factor 2 isoform X1 [K11485]
* PHF19 (118629544): PHD finger protein 19 [K11486]
* PCGF1 (118630858): polycomb group RING finger protein 1 isoform X1 [K11487]
* 118636671: polycomb group RING finger protein 3-like [K11488]
* PCGF3 (118642431): polycomb group RING finger protein 3 isoform X1 [K11488]
* PCGF5 (118632177): polycomb group RING finger protein 5 isoform X1 [K11489]
* CBX3 (118619584): chromobox protein homolog 3 isoform X1 [K11586]
* RBBP7 (118635593): histone-binding protein RBBP7 isoform X1 [K11659]
* DCAF7 (118634170): DDB1- and CUL4-associated factor 7 [K11805]
* USP7 (118642827): ubiquitin carboxyl-terminal hydrolase 7 isoform X1 [K11838; EC 3.4.19.12]
* USP16 (118616849): ubiquitin carboxyl-terminal hydrolase 16 isoform X1 [K11844; EC 3.4.19.12]
* USP45 (118621204): ubiquitin carboxyl-terminal hydrolase 45 isoform X1 [K11844; EC 3.4.19.12]
* TEX10 (118629427): pre-rRNA-processing protein IPI1 [K14827]
* WDR5B (118617884): WD repeat-containing protein 5B [K14963]
* WDR5 (118629390): WD repeat-containing protein 5 isoform X1 [K14963]
* HCFC1 (118635620): host cell factor 1 isoform X1 [K14966]
* EZH1 (118633783): histone-lysine N-methyltransferase EZH1 isoform X1 [K17451; EC 2.1.1.356]
* AEBP2 (118623984): zinc finger protein AEBP2 isoform X1 [K17452]
* AUTS2 (118642474): autism susceptibility gene 2 protein isoform X1 [K23214]
* BCOR (118635692): BCL-6 corepressor isoform X1 [K23215]
* MBD5 (118625813): methyl-CpG-binding domain protein 5 [K23219]
* MGA (118618604): MAX gene-associated protein isoform X1 [K23399]
* BCORL1 (118636438): BCL-6 corepressor-like protein 1 [K26199]
* FBRS (118642258): probable fibrosin-1 [K26253]
* 118640410: fibrosin-1-like protein [K26254]
* EPOP (118634099): elongin BC and Polycomb repressive complex 2-associated protein [K26259]
* LCOR (118632474): ligand-dependent corepressor [K26260]
* SFMBT1 (118633018): scm-like with four MBT domains protein 1 isoform X1 [K26269]
* SFMBT2 (118639529): scm-like with four MBT domains protein 2 [K26269]
* MBD6 (118623387): methyl-CpG-binding domain protein 6 [K26585]
